# Sphingolipid metabolism - Xylanimonas cellulosilytica
KEGG pathway xce00600
Organism: Xylanimonas cellulosilytica (Prokaryotes > Bacteria > Actinomycetota > Xylanimonas)
Projected from a reference pathway through KEGG orthologs, so not all of it need apply to this organism.
Class: Metabolism > Lipid metabolism

[Reactions]
* Digalactosylceramide => Galactosylceramide. Digalactosylceramide + H2O <=> Galactosylceramide + D-Galactose (R04019, EC 3.2.1.22). Catalysed by alpha-galactosidase: Xcel_0260, Xcel_2118, Xcel_2915.
* Lactosylceramide => Glucosylceramide. Lactosylceramide + H2O <=> Glucosylceramide + D-Galactose (R03355, EC 3.2.1.23). Catalysed by beta-galactosidase: Xcel_0920.
* Gangliotriaosylceramide-II3 sulfate => Lactosylceramide sulfate. Gangliotriaosylceramide-II3 sulfate + H2O <=> Lactosylceramide sulfate + N-Acetyl-D-galactosamine (R12963, EC 3.2.1.52). Catalysed by hexosaminidase: Xcel_2737.
* Globoside => alpha-D-Galactosyl-(1->4)-beta-D-galactosyl-(1->4)-beta-D-glucosyl-(1<->1)-ceramide. alpha-D-Galactosyl-(1->4)-beta-D-galactosyl-(1->4)-beta-D-glucosyl-(1<->1)-ceramide + N-Acetyl-D-galactosamine <=> Globoside + H2O (R04184, EC 3.2.1.52). Catalysed by hexosaminidase: Xcel_2737.
* alpha-D-Galactosyl-(1->4)-beta-D-galactosyl-(1->4)-beta-D-glucosyl-(1<->1)-ceramide => Lactosylceramide. alpha-D-Galactosyl-(1->4)-beta-D-galactosyl-(1->4)-beta-D-glucosyl-(1<->1)-ceramide + H2O <=> D-Galactose + Lactosylceramide (R03618, EC 3.2.1.22). Catalysed by alpha-galactosidase: Xcel_0260, Xcel_2118, Xcel_2915.
* N-Acetyl-D-galactosaminyl-(N-acetylneuraminyl)-D-galactosyl-D-glucosylceramide => GM3. N-Acetyl-D-galactosaminyl-(N-acetylneuraminyl)-D-galactosyl-D-glucosylceramide + H2O <=> GM3 + N-Acetyl-D-galactosamine (R04586, EC 3.2.1.52). Catalysed by hexosaminidase: Xcel_2737.
* GA2 => Lactosylceramide. GA2 + H2O <=> Lactosylceramide + N-Acetyl-D-galactosamine (R03492, EC 3.2.1.52). Catalysed by hexosaminidase: Xcel_2737.
